MapMan bin: Phytohormone action > cytokinin > conjugation and degradation > cytokinin dehydrogenase
Species: Musa acuminata
Database: MapMan bin assignment (PLAZA 5.0)
Identifier: 11.4.3.2
Parent bin: Phytohormone action > cytokinin > conjugation and degradation

Genes assigned to this bin (19):
Ma03_g27480, Ma05_g24590, Ma07_g08820, Ma03_g08660, Ma07_g08830, Ma10_g28070, Ma04_g21780, Ma04_g28950, Ma04_g18270, Ma07_g02230, Ma07_g01640, Ma05_g28770, Ma09_g16350, Ma02_g18540, Ma05_g11630, Ma05_g21640, Ma04_g22680, Ma08_g23380, Ma08_g03900
